Dca30161 targets
Dianthus caryophyllus, PlantRegMap

Method: promoter scan with the factor's binding motif, no further support

Genes with the motif in their promoter (427):
Dca10198, Dca1022, Dca10541, Dca10544, Dca10567, Dca10863, Dca10864, Dca10938, Dca11142, Dca11356, Dca11419, Dca11427, Dca11587, Dca1163, Dca11811, Dca11843, Dca11941, Dca11978, Dca12124, Dca12180, Dca12408, Dca12411, Dca12429, Dca12592, Dca12799,
Dca12984, Dca12988, Dca13089, Dca13841, Dca13950, Dca13951, Dca14244, Dca14365, Dca14514, Dca14589, Dca14618, Dca14633, Dca14681, Dca14903, Dca14944, Dca15161, Dca15236, Dca15268, Dca15444, Dca15663, Dca15697, Dca15888, Dca16064, Dca16123, Dca16213,
Dca16250, Dca16559, Dca16562, Dca16613, Dca16849, Dca16919, Dca16991, Dca17207, Dca17210, Dca17457, Dca17519, Dca17699, Dca17711, Dca17760, Dca17783, Dca1790, Dca18001, Dca1844, Dca18471, Dca1853, Dca1867, Dca18758, Dca18783, Dca18828, Dca18971,
Dca18977, Dca18997, Dca19251, Dca19255, Dca19744, Dca19821, Dca19877, Dca19883, Dca20092, Dca20105, Dca20130, Dca20131, Dca20168, Dca20174, Dca20210, Dca20393, Dca20546, Dca20549, Dca206, Dca20633, Dca20656, Dca20995, Dca21060, Dca21205, Dca21477,
Dca21555, Dca21607, Dca21646, Dca21687, Dca21702, Dca21992, Dca21993, Dca22049, Dca22059, Dca22208, Dca22491, Dca22555, Dca22790, Dca23393, Dca23450, Dca23660, Dca23724, Dca23764, Dca24011, Dca24022, Dca24025, Dca24132, Dca24243, Dca24246, Dca24289,
Dca24418, Dca24736, Dca24751, Dca24784, Dca24823, Dca24993, Dca25044, Dca25060, Dca25080, Dca25161, Dca25183, Dca25485, Dca25512, Dca25596, Dca25676, Dca26161, Dca26261, Dca26462, Dca26725, Dca26726, Dca26774, Dca26929, Dca26993, Dca27032, Dca27227,
Dca27300, Dca27419, Dca27552, Dca27760, Dca27810, Dca27961, Dca27969, Dca28128, Dca28333, Dca28352, Dca28354, Dca28508, Dca28562, Dca28672, Dca29128, Dca29247, Dca29252, Dca29294, Dca2957, Dca29641, Dca30002, Dca30166, Dca30186, Dca30470, Dca3051,
Dca30884, Dca31643, Dca31882, Dca32069, Dca3228, Dca32518, Dca32519, Dca32529, Dca32716, Dca32750, Dca3289, Dca33129, Dca33155, Dca33292, Dca33378, Dca33458, Dca33480, Dca33487, Dca3360, Dca33637, Dca33943, Dca34006, Dca34098, Dca34104, Dca34153,
Dca34309, Dca34376, Dca34477, Dca34550, Dca347, Dca34783, Dca34902, Dca35037, Dca35076, Dca35494, Dca35524, Dca35561, Dca35598, Dca35687, Dca36001, Dca36062, Dca36205, Dca36504, Dca3660, Dca36707, Dca36828, Dca36947, Dca37306, Dca37410, Dca37429,
Dca37602, Dca37808, Dca38012, Dca3812, Dca38240, Dca38308, Dca3838, Dca38468, Dca38855, Dca38896, Dca39055, Dca39594, Dca39647, Dca39665, Dca39741, Dca39878, Dca39915, Dca39916, Dca3997, Dca40239, Dca40373, Dca40389, Dca40399, Dca40825, Dca40850,
Dca4096, Dca41221, Dca41286, Dca4148, Dca41539, Dca41647, Dca41720, Dca41743, Dca41829, Dca41998, Dca42040, Dca42193, Dca42301, Dca42357, Dca42433, Dca42779, Dca42869, Dca43140, Dca43642, Dca43763, Dca43988, Dca44083, Dca44131, Dca44316, Dca4445,
Dca4463, Dca44732, Dca44798, Dca44802, Dca44894, Dca44909, Dca44946, Dca45171, Dca45532, Dca45682, Dca4596, Dca45987, Dca46973, Dca47024, Dca47032, Dca47093, Dca4715, Dca47303, Dca47466, Dca47507, Dca47525, Dca47987, Dca48066, Dca48114, Dca48149,
Dca48196, Dca48200, Dca48248, Dca48258, Dca48303, Dca48404, Dca48438, Dca4848, Dca48489, Dca48670, Dca48945, Dca4895, Dca48954, Dca49073, Dca49599, Dca4964, Dca4976, Dca49806, Dca49830, Dca49883, Dca49931, Dca49999, Dca50055, Dca50065, Dca50204,
Dca50207, Dca50440, Dca50726, Dca50814, Dca50836, Dca50955, Dca50967, Dca51218, Dca51541, Dca51613, Dca51726, Dca52007, Dca5222, Dca52416, Dca5246, Dca52695, Dca52861, Dca52964, Dca52984, Dca53354, Dca53584, Dca53740, Dca5375, Dca53849, Dca54003,
Dca54076, Dca54272, Dca54289, Dca54290, Dca54376, Dca54537, Dca54554, Dca5461, Dca54713, Dca54805, Dca55023, Dca55050, Dca55528, Dca55618, Dca55976, Dca56192, Dca56282, Dca56507, Dca5690, Dca57215, Dca57485, Dca57532, Dca57570, Dca57602, Dca57848,
Dca58218, Dca58271, Dca58311, Dca58446, Dca58555, Dca58805, Dca5895, Dca59189, Dca59198, Dca59351, Dca59450, Dca59854, Dca60057, Dca60404, Dca60424, Dca60426, Dca60464, Dca60574, Dca60592, Dca60721, Dca60733, Dca60755, Dca61165, Dca61312, Dca61358,
Dca61456, Dca61533, Dca61746, Dca62163, Dca62385, Dca6349, Dca6350, Dca655, Dca6731, Dca703, Dca7133, Dca7377, Dca7629, Dca767, Dca7848, Dca7997, Dca8067, Dca8314, Dca8433, Dca844, Dca8507, Dca8869, Dca9241, Dca9242, Dca9470,
Dca9884, Dca9918
